AGORA2 Acidovorax caeni R 24608: Vitamin B12 metabolism
Organism: Acidovorax caeni R 24608
16 reactions and 11 genes.

reaction | equation | compartment | EC | gene rule | PMID
CBIAT: Cobinamide adenyltransferase | ATP + Cobinamide + H+ <=> Adenosyl cobinamide + triphosphate(5-) | cytosol | 2.5.1.17 | BN2503_RS11110 | -
ADOCBIK: Adenosyl cobinamide kinase | Adenosyl cobinamide + ATP => Adenosyl cobinamide phosphate + ADP + H+ | cytosol | 2.7.1.156 | BN2503_RS11075 | -
ACBIPGT: Adenosyl cobinamide phosphate guanyltransferase | Adenosyl cobinamide phosphate + GTP + H+ => Adenosine-GDP-cobinamide + Diphosphate | cytosol | 2.7.1.156 | BN2503_RS11075 | -
ADOCBLS: Adenosylcobalamin 5-phosphate synthase | Adenosine-GDP-cobinamide + N1-(alpha-D-ribosyl)-5,6-dimethylbenzimidazole => Adenosylcobalamin + GMP + H+ | cytosol | 3.1.3.73 | BN2503_RS12725 | -
ADOCBIK2: Adenosyl cobinamide kinase (GTP) | Adenosyl cobinamide + GTP => Adenosyl cobinamide phosphate + GDP + H+ | cytosol | 2.7.1.156 | BN2503_RS11075 | -
CPPPGO2: Oxygen Independent coproporphyrinogen-III oxidase | 2 S-Adenosyl-L-methionine + Coproporphyrinogen III => 2 CO2 + 2 5-Deoxyadenosine + 2 L-methionine + Protoporphyrinogen IX | cytosol | 1.3.99.22 | BN2503_RS11030 | -
CYRDAAT: cob(I)yrinic acid a,c-diamide adenosyltransferase | ATP + Cob(I)yrinate a,c diamide + H+ => Adenosyl cobyrinate diamide + triphosphate(5-) | cytosol | 2.5.1.17 | BN2503_RS11110 | -
ADCYRS: adenosylcobyric acid synthase (glutamine-hydrolysing) | Adenosyl cobyrinate diamide + 4 ATP + 4 L-glutamine + 4 H2O => adenosyl-cobyric acid + 4 ADP + 4 L-glutamate + 4 H+ + 4 phosphate | cytosol | 6.3.5.10 | BN2503_RS16650 | -
ADCPS1: adenosylcobinamide-phosphate synthase | adenosyl-cobyric acid + 1-Aminopropan-2-ol + ATP => Adenosyl cobinamide + ADP + H+ + phosphate | cytosol | 6.3.1.10 | BN2503_RS16635 | -
ADCPS2: adenosylcobinamide-phosphate synthase | adenosyl-cobyric acid + D-1-Aminopropan-2-ol O-phosphate + ATP => Adenosyl cobinamide phosphate + ADP + H+ + phosphate | cytosol | 6.3.1.10 | BN2503_RS16635 | -
RZ5PP: alpha-ribazole 5-phosphate phosphatase | N1-(5-Phospho-alpha-D-ribosyl)-5,6-dimethylbenzimidazole + H2O => phosphate + N1-(alpha-D-ribosyl)-5,6-dimethylbenzimidazole | cytosol | 3.1.3.- | BN2503_RS12730 | -
THRPD: threonine-phosphate decarboxylase | H+ + L-Threonine O-3-phosphate => D-1-Aminopropan-2-ol O-phosphate + CO2 | cytosol | 4.1.1.81 | BN2503_RS16640 | -
UPP3MT3: S adenosyl L methionine uroporphyrinogen III C methyltransferase | S-Adenosyl-L-methionine + Uroporphyrinogen III <=> S-Adenosyl-L-homocysteine + H+ + Precorrin 1 | cytosol | - | BN2503_RS03650 or BN2503_RS01845 or BN2503_RS18605 | -
P1CM: S adenosyl L methionine precorrin 1 C methyltransferase | S-Adenosyl-L-methionine + Precorrin 1 <=> S-Adenosyl-L-homocysteine + dihydrosirohydrochlorin | cytosol | - | BN2503_RS01845 or BN2503_RS18605 or BN2503_RS03650 | -
SHCHD2: sirohydrochlorin dehydrogenase (NAD) | dihydrosirohydrochlorin + NAD+ => H+ + NADH + sirohydrochlorin | cytosol | 1.3.1.76, 2.1.1.107 | - | -
SHCHF: sirohydrochlorin ferrochelatase | Fe2+ + sirohydrochlorin => 3 H+ + Siroheme | cytosol | 2.1.1.107, 1.3.1.76, 4.99.1.4 | - | -